Organism: Garciella nitratireducens DSM 15102. Proteins placed by automatic annotation (unreviewed entries).

Member: tRNA-guanosine(34) preQ1 transglycosylase (EC 2.4.2.29). Genes: tgt (SAMN02745973_00281, A0A1T4K1W1)
  7-aminomethyl-7-carbaguanine + guanosine(34) in tRNA = 7-aminomethyl-7-carbaguanosine(34) in tRNA + guanine [RHEA:24104]
Member: S-adenosylmethionine:tRNA ribosyltransferase-isomerase (EC 2.4.99.17). Genes: queA (SAMN02745973_00282, A0A1T4K1Q3)
  7-aminomethyl-7-carbaguanosine(34) in tRNA + S-adenosyl-L-methionine = epoxyqueuosine(34) in tRNA + adenine + L-methionine + 2 H(+) [RHEA:32155]

Pathway: tRNA-queuosine biosynthesis (trna modification) in Garciella nitratireducens DSM 15102.
